EMBL GEMs Pseudorhodobacter ferrugineus DSM 5888: Threonine and Lysine Metabolism
Organism: Pseudorhodobacter ferrugineus DSM 5888
13 reactions and 14 genes.
The model file names no subsystems; reactions are grouped by the subsystem or pathway that their identifiers have in BiGG, VMH, KEGG or MetaCyc, so a group may be only a fragment of its pathway.

reaction | equation | compartment | EC | gene rule | PMID
ASPK: Aspartate kinase | L-Aspartate + ATP <-> 4-Phospho-L-aspartate + ADP | cytosol | 2.7.2.4 | WP_022702782.1 | -
ASAD: Aspartate-semialdehyde dehydrogenase | L-Aspartate 4-semialdehyde + NADP+ + Phosphate <-> 4-Phospho-L-aspartate + H+ + NADPH | cytosol | 1.2.1.11 | WP_028913968.1 | -
ATHRDHr: L-allo-threonine dehydrogenase | L-Allo-threonine + NADP+ <-> L-2-Amino-3-oxobutanoate + H+ + NADPH | cytosol | 1.1.1.381 | - | -
HSDy: Homoserine dehydrogenase (NADPH) | L-Homoserine + NADP+ <-> L-Aspartate 4-semialdehyde + H+ + NADPH | cytosol | 1.1.1.3 | WP_028913685.1 | -
DHDPS: Dihydrodipicolinate synthase | L-Aspartate 4-semialdehyde + Pyruvate -> 2,3-Dihydrodipicolinate + H+ + 2 H2O | cytosol | - | WP_022703633.1 or WP_022704621.1 | -
DHDPRy: Dihydrodipicolinate reductase (NADPH) | 2,3-Dihydrodipicolinate + H+ + NADPH -> NADP+ + 2,3,4,5-Tetrahydrodipicolinate | cytosol | 1.3.1.26 | WP_022703294.1 | -
THDPS: Tetrahydrodipicolinate succinylase | H2O + Succinyl-CoA + 2,3,4,5-Tetrahydrodipicolinate -> CoA + N-Succinyl-2-L-amino-6-oxoheptanedioate | cytosol | 2.3.1.117 | WP_022704286.1 | -
SDPTA: Succinyldiaminopimelate transaminase | 2-Oxoglutarate + N-Succinyl-LL-2,6-diaminoheptanedioate <-> L-Glutamate + N-Succinyl-2-L-amino-6-oxoheptanedioate | cytosol | 2.6.1.17 | WP_022703582.1 or WP_022704461.1 | -
SDPDS: Succinyl-diaminopimelate desuccinylase | H2O + N-Succinyl-LL-2,6-diaminoheptanedioate -> LL-2,6-Diaminoheptanedioate + Succinate | cytosol | 3.5.1.18 | WP_022703212.1 | -
DAPE: Diaminopimelate epimerase | LL-2,6-Diaminoheptanedioate <-> Meso-2,6-Diaminoheptanedioate | cytosol | 5.1.1.7 | WP_022702273.1 | -
DAPDC: Diaminopimelate decarboxylase | Meso-2,6-Diaminoheptanedioate + H+ -> CO2 + L-Lysine | cytosol | 4.1.1.20 | WP_022704671.1 | -
LYSDC: Lysine decarboxylase | H+ + L-Lysine -> 1,5-Diaminopentane + CO2 | cytosol | 4.1.1.18 | WP_022705250.1 | -
THRS: Threonine synthase | H2O + O-Phospho-L-homoserine -> Phosphate + L-Threonine | cytosol | 4.2.3.1 | WP_028913640.1 | -

Genes: WP_028913968.1, WP_022702782.1, WP_022704671.1, WP_022702273.1, WP_022703294.1, WP_022703633.1, WP_022704621.1, WP_028913685.1, WP_022705250.1, WP_022703212.1, WP_022703582.1, WP_022704461.1, WP_022704286.1, WP_028913640.1